S-adenosylmethioninamine biosynthesis in Rheinheimera salexigens

Class: Amine and polyamine biosynthesis. Proteins placed by automatic annotation (unreviewed entries).

Sub-pathway: S-adenosylmethioninamine from S-adenosyl-L-methionine
Step 1 of 1: adenosylmethionine decarboxylase (EC 4.1.1.50). Genes: speD (BI198_05185, A0A1E7Q4F4)
  S-adenosyl-L-methionine + H(+) = S-adenosyl 3-(methylsulfanyl)propylamine + CO2 [RHEA:15981]
